Organism: Brassica rapa
Source: MapMan bin assignment (PLAZA 5.0)

Genes assigned to this bin (6):
BraA03t11587Z BraA05t19302Z BraA05t22268Z BraA09t40559Z BraA01t03938Z BraA08t32221Z

MapMan bin: Phytohormone action > brassinosteroid > perception and signal transduction > scaffold protein (TTL)
Identifier: 11.3.2.5
Parent bin: Phytohormone action > brassinosteroid > perception and signal transduction
